Pathway: Atrazine degradation - Rhodococcus aetherivorans
KEGG pathway rav00791
Organism: Rhodococcus aetherivorans (Prokaryotes > Bacteria > Actinomycetota > Rhodococcus)
Projected from a reference pathway through KEGG orthologs, so not all of it need apply to this organism.
Class: Metabolism > Xenobiotics biodegradation and metabolism

Reactions:
* Urea => Urea-1-carboxylate. ATP + Urea + HCO3- <=> ADP + Orthophosphate + Urea-1-carboxylate (R00774, EC 6.3.4.6). Catalysed by urea/guanidine carboxylase: AAT18_12655, AAT18_19825.
* Urea-1-carboxylate => CO2. Urea-1-carboxylate + H2O <=> 2 CO2 + 2 Ammonia (R00005, EC 3.5.1.54). Catalysed by allophanate hydrolase: AAT18_19830.
* ATP + Guanidine + HCO3- <=> ADP + Orthophosphate + Carboxyguanidine (R13626, EC 6.3.4.26). Catalysed by urea/guanidine carboxylase: AAT18_12655, AAT18_19825.
* Carboxyguanidine + H2O <=> Urea-1-carboxylate + Ammonia (R13628, EC 3.5.1.140). Catalysed by carboxyguanidine deiminase: AAT18_12645; carboxyguanidine deiminase: AAT18_12650.
